Lipoprotein biosynthesis (diacylglyceryl transfer) in Amycolatopsis japonica

Class: Protein modification. Proteins placed by automatic annotation (unreviewed entries).

Member: phosphatidylglycerol--prolipoprotein diacylglyceryl transferase (EC 2.5.1.145). Genes: lgt (AJAP_11340, A0A075UM11)
  L-cysteinyl-[prolipoprotein] + a 1,2-diacyl-sn-glycero-3-phospho-(1'-sn-glycerol) = an S-1,2-diacyl-sn-glyceryl-L-cysteinyl-[prolipoprotein] + sn-glycerol 1-phosphate + H(+) [RHEA:56712]
